Organism: Nonomuraea fuscirosea. Proteins placed by automatic annotation (unreviewed entries).

Member: aconitate hydratase (EC 4.2.1.3). Genes: B0I32_101225 (A0A2T0NAV3)
  citrate = D-threo-isocitrate [RHEA:10336]
Member: 3-isopropylmalate dehydratase (EC 4.2.1.33). Genes: leuC (B0I32_12357, A0A2T0ML25)
  (2R,3S)-3-isopropylmalate = (2S)-2-isopropylmalate [RHEA:32287]

Pathway: propanoate degradation (organic acid metabolism) in Nonomuraea fuscirosea.
